Pathway: C5-Branched dibasic acid metabolism - Arachidicoccus ginsenosidivorans
KEGG pathway agi00660
Organism: Arachidicoccus ginsenosidivorans (Prokaryotes > Bacteria > Bacteroidota > Arachidicoccus)
Derived from the reference map by orthology, which does not show that the pathway is active here.
Class: Metabolism > Carbohydrate metabolism

Isoleucine biosynthesis, pyruvate => 2-oxobutanoate (module M00535, partly present):
Step 1: Pyruvate => (R)-2-Methylmalate. Reaction R07399. No gene is listed for this step.
Step 2: (R)-2-Methylmalate <=> 2-Methylmaleate. (R)-2-Methylmalate <=> 2-Methylmaleate + H2O (R03896, EC 4.2.1.35). Catalysed by 3-isopropylmalate/(R)-2-methylmalate dehydratase large subunit: leuC (FSB73_17405); 3-isopropylmalate/(R)-2-methylmalate dehydratase small subunit: leuD (FSB73_17410).
Step 3: 2-Methylmaleate <=> D-erythro-3-Methylmalate. 2-Methylmaleate + H2O <=> D-erythro-3-Methylmalate (R03898, EC 4.2.1.35). Catalysed by 3-isopropylmalate/(R)-2-methylmalate dehydratase large subunit: leuC; 3-isopropylmalate/(R)-2-methylmalate dehydratase small subunit: leuD.
Step 4: D-erythro-3-Methylmalate <=> 2-Oxobutanoate. 2-Oxobutanoate + CO2 + NADH + H+ <=> D-erythro-3-Methylmalate + NAD+ (R00994, EC 1.1.1.85). Catalysed by 3-isopropylmalate dehydrogenase: leuB (FSB73_17425).

Further reactions:
  Pyruvate => (S)-2-Acetolactate. (S)-2-Acetolactate + CO2 <=> 2 Pyruvate (R00226, EC 2.2.1.6). Catalysed by acetolactate synthase I/II/III large subunit: ilvB (FSB73_17435); acetolactate synthase I/III small subunit: ilvN (FSB73_17440).
  Itaconate <=> Itaconyl-CoA. ATP + Itaconate + CoA <=> ADP + Orthophosphate + Itaconyl-CoA (R02404, EC 6.2.1.5). Catalysed by succinyl-CoA synthetase alpha subunit: sucD (FSB73_01945); succinyl-CoA synthetase beta subunit: sucC (FSB73_14640).
